One subsystem of EMBL GEMs Marinilactibacillus piezotolerans Marseille P2378, a genome-scale metabolic model of Marinilactibacillus piezotolerans Marseille P2378: 3 reactions and 1 gene.
The model file names no subsystems; reactions are grouped by the subsystem or pathway that their identifiers have in BiGG, VMH, KEGG or MetaCyc, so a group may be only a fragment of its pathway.

1. Dihydropyrimidinase (5,6-dihydrouracil), EC 3.5.2.2
   5,6-dihydrouracil + H2O -> H+ + N-Carbamoyl-beta-alanine  (cytosol)

2. B-ureidopropionase, EC 3.5.1.6
   2 H+ + H2O + N-Carbamoyl-beta-alanine -> Beta-Alanine + CO2 + Ammonium  (cytosol)
   Genes: WP_080145715.1

3. Dihydrouracil dehydrogenase (NADP), EC 1.3.1.2
   5,6-dihydrouracil + NADP+ <-> H+ + NADPH + Uracil  (cytosol)

Subsystem: Pyrimidine catabolism